Organism: Sorghum bicolor
Source: MapMan bin assignment (PLAZA 5.0)

Genes assigned to this bin (1):
- LOC8068996 (transcription factor IIIB 90 kDa subunit)

MapMan bin: RNA biosynthesis > RNA polymerase III-dependent transcription > TFIIIb transcription factor complex > component BRF1
Identifier: 15.4.3.1
Parent bin: RNA biosynthesis > RNA polymerase III-dependent transcription > TFIIIb transcription factor complex
